EMBL GEMs Natronincola ferrireducens DSM 18346: Transport, Outer Membrane
Organism: Natronincola ferrireducens DSM 18346
7 reactions and 1 gene.
The model file names no subsystems; reactions are grouped by the subsystem or pathway that their identifiers have in BiGG, VMH, KEGG or MetaCyc, so a group may be only a fragment of its pathway.

- 3-Methylbutanoic acid [extracellular space] <=> 3-Methylbutanoic acid [periplasm]. 3-methylbutanoic acid transport via diffusion (extracellular to periplasm), encoded by WP_090552360.1.
- 4-Hydroxybenzoate [extracellular space] <=> 4-Hydroxybenzoate [periplasm]. 4-Hydroxybenzoate transport (extracellular), encoded by WP_090552360.1.
- Arsenate [extracellular space] <=> Arsenate [periplasm]. Arsenate transporter (extracellular to periplasm), encoded by WP_090552360.1.
- Guanine [extracellular space] <=> Guanine [periplasm]. Guanine transport via diffusion (extracellular to periplasm), encoded by WP_090552360.1.
- 4-Hydroxyphenylacetate [extracellular space] <=> 4-Hydroxyphenylacetate [periplasm]. 4-hydroxyphenylacetate transport via diffusion (extracellular to periplasm), no gene assigned.
- Oxalate [extracellular space] <=> Oxalate [periplasm]. Oxalate:Formate antiporter (extracellular to periplasm), encoded by WP_090552360.1.
- Toluene [extracellular space] <=> Toluene [periplasm]. Toluene  outer membrane porin transport, encoded by WP_090552360.1.